EMBL GEMs Komagataeibacter xylinus E25: Cofactor and Prosthetic Group Biosynthesis
Organism: Komagataeibacter xylinus E25
130 reactions and 108 genes.
The model file names no subsystems; reactions are grouped by the subsystem or pathway that their identifiers have in BiGG, VMH, KEGG or MetaCyc, so a group may be only a fragment of its pathway.

1. Acyl-carrier protein synthase, EC 2.7.8.7
   Apoprotein + CoA → Acyl carrier protein + H+ + Adenosine 3',5'-bisphosphate  (cytosol)
   Genes: WP_025437563.1

2. 4-aminobenzoate synthase, EC 4.1.3.38
   4-amino-4-deoxychorismate → 4-Aminobenzoate + H+ + Pyruvate  (cytosol)
   Genes: WP_025437919.1

3. Dihydropteroate synthase, EC 2.5.1.15
   4-Aminobenzoate + 6-hydroxymethyl-dihydropterin pyrophosphate → Dihydropteroate + Diphosphate  (cytosol)
   Genes: WP_025437971.1 or WP_038508258.1

4. Dihydrofolate synthase, EC 6.3.2.17
   ATP + Dihydropteroate + L-Glutamate → ADP + 7,8-Dihydrofolate + H+ + Phosphate  (cytosol)
   Genes: WP_025439842.1 or WP_038508258.1

5. Dihydrofolate reductase, EC 1.5.1.3
   7,8-Dihydrofolate + H+ + NADPH ⇌ NADP+ + 5,6,7,8-Tetrahydrofolate  (cytosol)

6. S-adenosylmethione:2-demthylmenaquinole methyltransferase (menaquinone 8), EC 2.1.1.163
   2-Demethylmenaquinol 8 + S-Adenosyl-L-methionine → S-Adenosyl-L-homocysteine + H+ + Menaquinol 8  (cytosol)
   Genes: WP_025437609.1 or WP_025437876.1

7. 4-amino-2-methyl-5-phosphomethylpyrimidine synthetase
   5-amino-1-(5-phospho-D-ribosyl)imidazole + H2O → 4-Amino-2-methyl-5-phosphomethylpyrimidine + 2 Formate + 4 H+  (cytosol)
   Genes: WP_025439710.1

8. Phosphomethylpyrimidine kinase, EC 2.7.4.7
   4-Amino-2-methyl-5-phosphomethylpyrimidine + ATP → 2-Methyl-4-amino-5-hydroxymethylpyrimidine diphosphate + ADP  (cytosol)
   Genes: WP_025439393.1

9. 2-Methyl-4-amino-5-hydroxymethylpyrimidine diphosphatase
   2-Methyl-4-amino-5-hydroxymethylpyrimidine diphosphate + H2O → 4-Amino-2-methyl-5-phosphomethylpyrimidine + H+ + Phosphate  (cytosol)
   Genes: WP_025439195.1

10. Thiamine-phosphate diphosphorylase, EC 2.5.1.3
   2-Methyl-4-amino-5-hydroxymethylpyrimidine diphosphate + 4-Methyl-5-(2-phosphoethyl)-thiazole + H+ → Diphosphate + Thiamin monophosphate  (cytosol)
   Genes: WP_025437889.1 or WP_025439393.1

11. Thiamine-phosphate kinase, EC 2.7.4.16
   ATP + Thiamin monophosphate → ADP + Thiamine diphosphate  (cytosol)
   Genes: WP_041250524.1 or WP_081749375.1

12. Acidphosphatase, EC 3.1.3.2
   2 H2O + Thiamine diphosphate → H+ + 2 Phosphate + Thiamin  (cytosol)

13. 4-amino-2-methyl-5-phosphomethylpyrimidine synthetase
   5-amino-1-(5-phospho-D-ribosyl)imidazole + H2O + NAD+ → 4-Amino-2-methyl-5-phosphomethylpyrimidine + 2 Formate + 3 H+ + NADH  (cytosol)
   Genes: WP_025439710.1

14. Aspartate 1-decarboxylase, EC 4.1.1.15
   L-Aspartate + H+ → Beta-Alanine + CO2  (cytosol)
   Genes: WP_025438577.1

15. Pantothenate synthase, EC 6.3.2.1
   Beta-Alanine + ATP + (R)-Pantoate → AMP + H+ + (R)-Pantothenate + Diphosphate  (cytosol)
   Genes: WP_025437368.1 or WP_025439104.1

16. Pantothenate kinase, EC 2.7.1.33
   ATP + (R)-Pantothenate → D-4'-Phosphopantothenate + ADP + H+  (cytosol)
   Genes: WP_081749361.1

17. L-aspartate oxidase
   L-Aspartate + Ubiquinone-8 → H+ + Iminoaspartate + Ubiquinol-8  (cytosol)

18. Quinolinate synthase, EC 2.5.1.72
   Dihydroxyacetone phosphate + Iminoaspartate → 2 H2O + Phosphate + Quinolinate  (cytosol)
   Genes: WP_025438171.1

19. Nicotinate-nucleotide diphosphorylase (carboxylating), EC 2.4.2.19
   2 H+ + 5-Phospho-alpha-D-ribose 1-diphosphate + Quinolinate → CO2 + Nicotinate D-ribonucleotide + Diphosphate  (cytosol)
   Genes: WP_025438173.1

20. L-aspartate oxidase, EC 1.5.99
   L-Aspartate + Fumarate → H+ + Iminoaspartate + Succinate  (cytosol)
   Genes: WP_025438172.1

21. Biotin synthase (ala-L producing)
   L-Cysteine + Dethiobiotin → L-Alanine + Biotin + 2 H+  (cytosol)
   Genes: WP_025437908.1

22. Alanine transaminase
   L-Alanine + Pyridoxal 5'-phosphate → Pyridoxamine 5'-phosphate + Pyruvate  (cytosol)
   Genes: WP_038508102.1

23. Hypothetical enyme, EC 3.1.3.74
   H2O + Pyridoxamine 5'-phosphate → Phosphate + Pyridoxamine  (cytosol)

24. Pyridoxamine 5'-phosphate oxidase, EC 1.4.3.5
   H2O + O2 + Pyridoxamine 5'-phosphate → Hydrogen peroxide + Ammonium + Pyridoxal 5'-phosphate  (cytosol)
   Genes: WP_025438638.1

25. D-alanine transaminase
   D-Alanine + Pyridoxal 5'-phosphate → Pyridoxamine 5'-phosphate + Pyruvate  (cytosol)
   Genes: WP_038508102.1

26. Pyridoxal 5-phosphate phosphatase, EC 3.1.3.74
   H2O + Pyridoxal 5'-phosphate → Phosphate + Pyridoxal  (cytosol)
   Genes: WP_025439195.1 or WP_081749465.1

27. Pyridoxal kinase, EC 2.7.1.35
   ATP + Pyridoxal → ADP + H+ + Pyridoxal 5'-phosphate  (cytosol)

28. Biotin synthase, EC 2.8.1.6
   Dethiobiotin + 2 Sulfur ⇌ Biotin + Hydrogen sulfide  (cytosol)

29. Biotin synthase, EC 2.8.1.6
   S-Adenosyl-L-methionine + Dethiobiotin + Sulfur → Biotin + 5'-Deoxyadenosine + H+ + L-Methionine  (cytosol)
   Genes: WP_025437908.1

30. 5'-deoxyadenosine nuclosidase
   5'-Deoxyadenosine + H2O → 5'-deoxyribose + Adenine  (cytosol)

31. Cyclic pyranopterin monophosphate synthase, EC 4.1.99.18
   GTP + H2O → Cyclic pyranopterin monophosphate + Diphosphate  (cytosol)

32. Molybdopterin synthase
   Cyclic pyranopterin monophosphate + Cu2+ + 2 MoaD Protein with thiocarboxylate → 5 H+ + 2 MoaD Protein with carboxylate + Molybdopterin  (cytosol)
   Genes: WP_025438713.1 and WP_025438714.1

33. Molybdopterin synthase sulfurylase
   ATP + H+ + MoaD Protein with carboxylate → MoaD Protein with bound AMP + Diphosphate  (cytosol)

34. MoaD sulfuration (nadh, assumed)
   IscS with bound sulfur + MoaD Protein with bound AMP + NADH → AMP + IscS sulfur acceptor protein + MoaD Protein with thiocarboxylate + NAD+  (cytosol)
   Genes: WP_025437398.1 and WP_025438714.1

35. ISC Cysteine desulfuration
   L-Cysteine + IscS sulfur acceptor protein → L-Alanine + IscS with bound sulfur  (cytosol)
   Genes: WP_025437397.1 or WP_025437398.1

36. Molybdopterin adenylyltransferase, EC 2.7.7.75
   ATP + H+ + Molybdopterin → Adenylated molybdopterin + Diphosphate  (cytosol)
   Genes: WP_025439426.1

37. Bis-molybdenum cofactor synthase
   Molybdenum cofactor + Adenylated molybdopterin → AMP + Bis-molybdenum cofactor + Cu2+  (cytosol)
   Genes: WP_025438611.1

38. Bis-molybdopterin guanine dinucleotide synthase (single GDP)
   Bis-molybdenum cofactor + GTP + H+ → Bis-molybdopterin mono-guanine dinucleotide + Diphosphate  (cytosol)
   Genes: WP_081749404.1 or (WP_081749403.1 and WP_081749404.1)

39. Bis-molybdopterin guanine dinucleotide synthase
   Bis-molybdopterin mono-guanine dinucleotide + GTP + H+ → Bis-molybdopterin guanine dinucleotide + Diphosphate  (cytosol)
   Genes: WP_081749404.1 or (WP_081749403.1 and WP_081749404.1)

40. Molybdenum cofactor synthase
   2 H+ + Molybdate + Adenylated molybdopterin → AMP + Cu2+ + H2O + Molybdenum cofactor  (cytosol)
   Genes: WP_025438611.1

41. 3,4-Dihydroxy-2-butanone-4-phosphate synthase, EC 4.1.99.12
   D-Ribulose 5-phosphate → 3,4-dihydroxy-2-butanone 4-phosphate + Formate + H+  (cytosol)
   Genes: WP_025439913.1

42. Riboflavin synthase, EC 2.5.1.78
   4-(1-D-Ribitylamino)-5-aminouracil + 3,4-dihydroxy-2-butanone 4-phosphate → 6,7-Dimethyl-8-(1-D-ribityl)lumazine + 2 H2O + Phosphate  (cytosol)
   Genes: WP_025439912.1

43. Riboflavin synthase, EC 2.5.1.9
   2 6,7-Dimethyl-8-(1-D-ribityl)lumazine → 4-(1-D-Ribitylamino)-5-aminouracil + Riboflavin  (cytosol)
   Genes: WP_025439912.1 or WP_025439914.1

44. Riboflavin kinase, EC 2.7.1.26
   ATP + Riboflavin → ADP + FMN + H+  (cytosol)
   Genes: WP_025439311.1 or WP_025439877.1

45. FMN adenylyltransferase, EC 2.7.7.2
   ATP + FMN + H+ → FAD + Diphosphate  (cytosol)
   Genes: WP_025439311.1

46. FMN reductase, EC 1.5.1.42
   FMN + H+ + NADH → Reduced FMN + NAD+  (cytosol)
   Genes: WP_025438047.1 or WP_025439977.1

47. FMN reductase, EC 1.5.1.39
   FMN + H+ + NADPH → Reduced FMN + NADP+  (cytosol)
   Genes: WP_025438047.1

48. 1,4-dihydroxy-2-napthoyl-CoA synthase
   H+ + O-Succinylbenzoyl-CoA → 1,4-dihydroxy-2-napthoyl-CoA + H2O  (cytosol)

49. 1,4-dihydroxy-2-napthoyl-CoA thioesterase
   1,4-dihydroxy-2-napthoyl-CoA + H2O → CoA + 1,4-Dihydroxy-2-naphthoate + H+  (cytosol)
   Genes: WP_025439405.1

50. 1,4-dihydroxy-2-naphthoate octaprenyltransferase
   1,4-Dihydroxy-2-naphthoate + All-trans-Octaprenyl diphosphate → 2-Demethylmenaquinone 8 + CO2 + H+ + Diphosphate  (cytosol)

51. S-adenosylmethione:2-demethylmenaquinone methyltransferase
   2-Demethylmenaquinone 8 + S-Adenosyl-L-methionine → S-Adenosyl-L-homocysteine + H+ + Menaquinone 8  (cytosol)
   Genes: WP_025437876.1

52. 1-Deoxy-D-xylulose kinase, EC 2.7.1
   ATP + 1-deoxy-D-xylulose → ADP + 1-deoxy-D-xylulose 5-phosphate + H+  (cytosol)
   Genes: WP_025437819.1

53. 1-deoxy-D-xylulose reductoisomerase, EC 1.1.1.267
   1-deoxy-D-xylulose 5-phosphate + H+ + NADPH → 2-C-methyl-D-erythritol 4-phosphate + NADP+  (cytosol)
   Genes: WP_025437571.1

54. 2-C-methyl-D-erythritol 4-phosphate cytidylyltransferase, EC 2.7.7.60
   2-C-methyl-D-erythritol 4-phosphate + CTP + H+ → 4-(cytidine 5'-diphospho)-2-C-methyl-D-erythritol + Diphosphate  (cytosol)

55. 4-(cytidine 5'-diphospho)-2-C-methyl-D-erythritol kinase, EC 2.7.1.148
   4-(cytidine 5'-diphospho)-2-C-methyl-D-erythritol + ATP → 2-phospho-4-(cytidine 5'-diphospho)-2-C-methyl-D-erythritol + ADP + H+  (cytosol)
   Genes: WP_025439447.1

56. 2-C-methyl-D-erythritol 2,4-cyclodiphosphate synthase, EC 4.6.1.12
   2-phospho-4-(cytidine 5'-diphospho)-2-C-methyl-D-erythritol → 2-C-methyl-D-erythritol 2,4-cyclodiphosphate + CMP  (cytosol)
   Genes: WP_038508521.1

57. 2C-methyl-D-erythritol 2,4 cyclodiphosphate dehydratase
   2-C-methyl-D-erythritol 2,4-cyclodiphosphate + NADH → 1-hydroxy-2-methyl-2-(E)-butenyl 4-diphosphate + H2O + NAD+  (cytosol)
   Genes: WP_025438599.1 or WP_025439356.1

58. 1-hydroxy-2-methyl-2-(E)-butenyl 4-diphosphate reductase (dmpp), EC 1.17.1.2
   H+ + 1-hydroxy-2-methyl-2-(E)-butenyl 4-diphosphate + NADH → Dimethylallyl diphosphate + H2O + NAD+  (cytosol)
   Genes: WP_025438964.1 or WP_025439103.1

59. Dimethylallyltranstransferase, EC 2.5.1.1
   Dimethylallyl diphosphate + Isopentenyl diphosphate → Geranyl diphosphate + Diphosphate  (cytosol)
   Genes: WP_025438709.1 or WP_081749413.1

60. Geranyltranstransferase, EC 2.5.1.10
   Geranyl diphosphate + Isopentenyl diphosphate → Farnesyl diphosphate + Diphosphate  (cytosol)
   Genes: WP_025438709.1 or WP_025439930.1 or WP_081749413.1

61. Heme O synthase, EC 2.5.1.-
   Farnesyl diphosphate + H2O + Protoheme → Heme O + Diphosphate  (cytosol)
   Genes: WP_038507900.1

62. Octaprenyl pyrophosphate synthase, EC 2.5.1.90
   Farnesyl diphosphate + 5 Isopentenyl diphosphate → All-trans-Octaprenyl diphosphate + 5 Diphosphate  (cytosol)
   Genes: WP_025438709.1

63. Hydroxybenzoate octaprenyltransferase, EC 2.5.1.39
   4-Hydroxybenzoate + All-trans-Octaprenyl diphosphate → 3-Octaprenyl-4-hydroxybenzoate + Diphosphate  (cytosol)
   Genes: WP_025438656.1

64. Octaprenyl-hydroxybenzoate decarboxylase, EC 4.1.1.98
   3-Octaprenyl-4-hydroxybenzoate + H+ → 2-Octaprenylphenol + CO2  (cytosol)
   Genes: WP_025437159.1 or WP_025437160.1 or (WP_025437159.1 and WP_025437160.1)

65. 2-Octaprenylphenol hydroxylase
   2-Octaprenylphenol + 0.5 O2 → 2-Octaprenyl-6-hydroxyphenol  (cytosol)

66. Undecaprenyl diphosphate synthase, EC 2.5.1, 2.5.1.31, 2.5.1.
   Farnesyl diphosphate + 8 Isopentenyl diphosphate → 8 Diphosphate + Undecaprenyl diphosphate  (cytosol)
   Genes: WP_025437569.1

67. 1-hydroxy-2-methyl-2-(E)-butenyl 4-diphosphate reductase (ipdp), EC 1.17.1.2
   H+ + 1-hydroxy-2-methyl-2-(E)-butenyl 4-diphosphate + NADH → H2O + Isopentenyl diphosphate + NAD+  (cytosol)
   Genes: WP_025438964.1 or WP_025439103.1

68. Pyridoxine 5'-phosphate synthase
   1-deoxy-D-xylulose 5-phosphate + NAD+ + O-Phospho-4-hydroxy-L-threonine → CO2 + H+ + 2 H2O + NADH + Pyridoxine 5'-phosphate + Phosphate  (cytosol)
   Genes: WP_025439804.1 and WP_025439805.1

69. Pyridoxine 5'-phosphate oxidase, EC 1.4.3.5
   O2 + Pyridoxine 5'-phosphate → Hydrogen peroxide + Pyridoxal 5'-phosphate  (cytosol)
   Genes: WP_025438638.1

70. Pyridoxine 5-phosphate phosphatase, EC 3.1.3.74
   H2O + Pyridoxine 5'-phosphate → Phosphate + Pyridoxine  (cytosol)
   Genes: WP_081749465.1

71. Thiazole phosphate synthesis
   ATP + L-Cysteine + 1-deoxy-D-xylulose 5-phosphate + L-Tyrosine → 4-Methyl-5-(2-phosphoethyl)-thiazole + L-Alanine + AMP + CO2 + H+ + H2O + Diphosphate + 4-Hydroxy-benzyl alcohol  (cytosol)
   Genes: WP_025437888.1

72. Erythrose 4-phosphate dehydrogenase, EC 1.2.1.72
   D-Erythrose 4-phosphate + H2O + NAD+ ⇌ 4-Phospho-D-erythronate + 2 H+ + NADH  (cytosol)
   Genes: WP_025437459.1

73. Erythronate 4-phosphate (4per) dehydrogenase, EC 1.1.1.290
   4-Phospho-D-erythronate + NAD+ ⇌ H+ + NADH + 2-Oxo-3-hydroxy-4-phosphobutanoate  (cytosol)

74. O-Phospho-4-hydroxy-L-threonine:2-oxoglutarate aminotransferase, EC 2.6.1.52
   L-Glutamate + 2-Oxo-3-hydroxy-4-phosphobutanoate ⇌ 2-Oxoglutarate + O-Phospho-4-hydroxy-L-threonine  (cytosol)

75. 4-Hydroxy-L-threonine synthase, EC 4.2.3.1
   H2O + O-Phospho-4-hydroxy-L-threonine → 4-Hydroxy-L-threonine + Phosphate  (cytosol)
   Genes: WP_025437615.1

76. FAD reductase, EC 1.5.1.45
   FAD + H+ + NADH → FADH2 + NAD+  (cytosol)
   Genes: WP_025438110.1 or WP_025440090.1

77. GDP diphosphokinase, EC 2.7.6.5
   ATP + GDP → AMP + H+ + Guanosine 3',5'-bis(diphosphate)  (cytosol)
   Genes: WP_025437562.1

78. Guanosine-3',5'-bis(diphosphate) 3'-diphosphatase, EC 3.1.7.2
   H2O + Guanosine 3',5'-bis(diphosphate) → GDP + Diphosphate  (cytosol)
   Genes: WP_025437562.1

79. Gamma-glutamylcysteine synthetase, EC 6.3.2.2
   ATP + L-Cysteine + L-Glutamate → ADP + Gamma-L-Glutamyl-L-cysteine + H+ + Phosphate  (cytosol)

80. Glutathione synthetase, EC 6.3.2.3
   ATP + Gamma-L-Glutamyl-L-cysteine + Glycine → ADP + Reduced glutathione + H+ + Phosphate  (cytosol)
   Genes: WP_025437608.1

81. Formaldehyde glutathione ligase (spontaneous), EC 4.4.1.22
   Formaldehyde + Reduced glutathione ⇌ Hydroxymethylglutathione  (cytosol)
   Genes: none (spontaneous)

82. Formaldehyde dehydrogenase, EC 1.1.1, 1.1.1.284
   Hydroxymethylglutathione + NAD+ ⇌ S-Formylglutathione + H+ + NADH  (cytosol)
   Genes: WP_025438690.1 or WP_025440047.1

83. S-Formylglutathione hydralase, EC 3.1.2.12
   S-Formylglutathione + H2O → Formate + Reduced glutathione + H+  (cytosol)
   Genes: WP_025440048.1

84. Glutathione oxidoreductase, EC 1.8.1.7
   Oxidized glutathione + H+ + NADPH ⇌ 2 Reduced glutathione + NADP+  (cytosol)
   Genes: WP_025437525.1

85. Glutathione hydralase (periplasmic), EC 3.4.19, 3.4.19.13
   Reduced glutathione + H2O → Cys-Gly + L-Glutamate  (periplasm)
   Genes: WP_025439111.1

86. GTP cyclohydrolase I, EC 3.5.4.16
   GTP + H2O → 2-Amino-4-hydroxy-6-(erythro-1,2,3-trihydroxypropyl)dihydropteridine triphosphate + Formate + H+  (cytosol)
   Genes: WP_025439424.1 or WP_025439470.1

87. Dihydroneopterin triphosphate pyrophosphatase, EC 3.6.1.67
   2-Amino-4-hydroxy-6-(erythro-1,2,3-trihydroxypropyl)dihydropteridine triphosphate + H2O → Dihydroneopterin monophosphate + H+ + Diphosphate  (cytosol)
   Genes: WP_025437549.1 or WP_025437713.1 or WP_025439033.1 or WP_025439034.1

88. Dihydroneopterin monophosphate dephosphorylase, EC 3.6.1.-
   Dihydroneopterin monophosphate + H2O → Dihydroneopterin + Phosphate  (cytosol)
   Genes: WP_025437713.1 or WP_025439033.1

89. Dihydroneopterin aldolase reversible, EC 4.1.2.25
   Dihydroneopterin ⇌ 6-hydroxymethyl dihydropterin + Glycolaldehyde  (cytosol)
   Genes: WP_025439107.1

90. 6-hydroxymethyl-dihydropterin pyrophosphokinase, EC 2.7.6.3
   6-hydroxymethyl dihydropterin + ATP → 6-hydroxymethyl-dihydropterin pyrophosphate + AMP + H+  (cytosol)

91. GTP cyclohydrolase II (25drapp), EC 3.5.4.25
   GTP + 3 H2O → 2,5-Diamino-6-(ribosylamino)-4-(3H)-pyrimidinone 5'-phosphate + Formate + 2 H+ + Diphosphate  (cytosol)
   Genes: WP_025439913.1

92. Diaminohydroxyphosphoribosylaminopryrimidine deaminase (25drapp), EC 3.5.4.26
   2,5-Diamino-6-(ribosylamino)-4-(3H)-pyrimidinone 5'-phosphate + H+ + H2O → 5-Amino-6-(5'-phosphoribosylamino)uracil + Ammonium  (cytosol)
   Genes: WP_025439915.1

93. 5-amino-6-(5-phosphoribosylamino)uracil reductase, EC 1.1.1.193
   5-Amino-6-(5'-phosphoribosylamino)uracil + H+ + NADPH → 5-Amino-6-(5'-phosphoribitylamino)uracil + NADP+  (cytosol)
   Genes: WP_025439915.1

94. Pyrimidine phosphatase, EC 3.1.3.-
   5-Amino-6-(5'-phosphoribitylamino)uracil + H2O → 4-(1-D-Ribitylamino)-5-aminouracil + Phosphate  (cytosol)

95. GTP diphosphokinase, EC 2.7.6.5
   ATP + GTP → AMP + Guanosine 3'-diphosphate 5'-triphosphate + H+  (cytosol)
   Genes: WP_025437562.1

96. Guanosine 3'-diphosphate 5'-triphosphate 3'-diphosphatase, EC 3.1.7.2
   Guanosine 3'-diphosphate 5'-triphosphate + H2O → GTP + Diphosphate  (cytosol)

97. Hydroxyethylthiazole kinase, EC 2.7.1.50
   4-Methyl-5-(2-hydroxyethyl)-thiazole + ATP → 4-Methyl-5-(2-phosphoethyl)-thiazole + ADP + H+  (cytosol)
   Genes: WP_025437723.1 or WP_025440090.1

98. Hydroxymethylpyrimidine kinase (ATP), EC 2.7.1.49
   4-Amino-5-hydroxymethyl-2-methylpyrimidine + ATP → 4-Amino-2-methyl-5-phosphomethylpyrimidine + ADP + H+  (cytosol)
   Genes: WP_025439393.1

99. Lipoyl(octanoyl) transferase
   H+ + Octanoyl-ACP (n-C8:0ACP) → Acyl carrier protein + Octanoate (protein bound)  (cytosol)
   Genes: WP_038508090.1

100. Lipoate synthase
   [4Fe-4S] iron-sulfur cluster + 2 S-Adenosyl-L-methionine + H+ + NAD+ + Octanoate (protein bound) → [2Fe-2S] iron-sulfur cluster + 2 5'-Deoxyadenosine + 2 Fe2+ + Lipoate (protein bound) + 2 L-Methionine + NADH  (cytosol)
   Genes: WP_025438791.1

101. Biotin synthase
   [2Fe-2S] iron-sulfur cluster + S-Adenosyl-L-methionine + Dethiobiotin → [2Fe-1S] desulfurated iron-sulfur cluster + Biotin + 5'-Deoxyadenosine + H+ + L-Methionine  (cytosol)
   Genes: WP_025437908.1

102. SUF [2Fe-2S] regeneration
   [2Fe-1S] desulfurated iron-sulfur cluster + ATP + H2O + SufBCD scaffold complex + SufSE with bound sulfur → ADP + 5 H+ + Phosphate + SufBCD with bound [2Fe-2S] cluster + SufSE sulfur acceptor complex  (cytosol)
   Genes: WP_025438924.1 and WP_025438925.1 and WP_025438926.1 and WP_025438927.1 and WP_038508179.1

103. SUF [2Fe-2S] Synthesis II
   ATP + FADH2 + 2 Fe2+ + H2O + SufBCD with bound [2Fe-2S] cluster + 2 SufSE with bound sulfur → ADP + FAD + 7 H+ + Phosphate + SufBCD with two bound [2Fe-2S] clusters + 2 SufSE sulfur acceptor complex  (cytosol)

104. SUF [4Fe-4S] Reduction
   FADH2 + 2 H+ + SufBCD with two bound [2Fe-2S] clusters → FAD + SufBCD with bound [4Fe-4S] cluster  (cytosol)
   Genes: WP_025438925.1 and WP_025438926.1 and WP_025438927.1

105. SUF [4Fe-4S] Transfer
   4 H+ + SufBCD with bound [4Fe-4S] cluster → [4Fe-4S] iron-sulfur cluster + SufBCD scaffold complex  (cytosol)

106. SUF Cysteine desulfuration
   L-Cysteine + SufSE sulfur acceptor complex → L-Alanine + SufSE with bound sulfur  (cytosol)
   Genes: WP_025438924.1 and WP_038508179.1

107. Ferrochelatase, EC 4.99.1.1
   Fe2+ + Protoporphyrin → 2 H+ + Protoheme  (cytosol)
   Genes: WP_025439795.1

108. Sirohydrochlorin ferrochelatase, EC 4.99.1.4
   Fe2+ + Sirohydrochlorin → 3 H+ + Siroheme  (cytosol)
   Genes: WP_025437367.1

109. 3-methyl-2-oxobutanoate hydroxymethyltransferase, EC 2.1.2.11
   3-Methyl-2-oxobutanoate + H2O + 5,10-Methylenetetrahydrofolate → 2-Dehydropantoate + 5,6,7,8-Tetrahydrofolate  (cytosol)
   Genes: WP_025437273.1

110. 2-dehydropantoate 2-reductase, EC 1.1.1.169
   2-Dehydropantoate + H+ + NADPH → NADP+ + (R)-Pantoate  (cytosol)
   Genes: WP_007400729.1

111. NAD diphosphatase, EC 3.6.1.9
   H2O + NAD+ → AMP + 2 H+ + NMN  (cytosol)
   Genes: WP_025438870.1

112. NMN nucleosidase, EC 3.2.2.14
   H2O + NMN → H+ + Nicotinamide + Alpha-D-Ribose 5-phosphate  (cytosol)

113. Nicotinamidase, EC 3.5.1.19
   H2O + Nicotinamide → Nicotinate + Ammonium  (cytosol)
   Genes: WP_038507974.1 or WP_038508111.1 or CXP35_RS16195

114. NAD kinase, EC 2.7.1.23
   ATP + NAD+ → ADP + H+ + NADP+  (cytosol)
   Genes: WP_025437136.1

115. Phosphopantothenoylcysteine decarboxylase, EC 4.1.1.36
   N-((R)-4-Phosphopantothenoyl)-L-cysteine + H+ → CO2 + Pantetheine 4'-phosphate  (cytosol)
   Genes: WP_025437875.1

116. Pantetheine-phosphate adenylyltransferase, EC 2.7.7.3
   ATP + H+ + Pantetheine 4'-phosphate → Dephospho-CoA + Diphosphate  (cytosol)
   Genes: WP_025437438.1

117. Dephospho-CoA kinase, EC 2.7.1.24
   ATP + Dephospho-CoA → ADP + CoA + H+  (cytosol)
   Genes: WP_025437897.1

118. Ribosylnicotinamide kinase, EC 2.7.1.22
   ATP + N Ribosylnicotinamide C11H15N2O5 → ADP + H+ + NMN  (cytosol)
   Genes: WP_025438851.1

119. Coproporphyrinogen oxidase (O2 required), EC 1.3.3.3
   Coproporphyrinogen III + 2 H+ + O2 → 2 CO2 + 2 H2O + Protoporphyrinogen IX  (cytosol)
   Genes: WP_025437634.1

120. Protoporphyrinogen oxidase (aerobic), EC 1.3.3.4
   1.5 O2 + Protoporphyrinogen IX → 3 H2O + Protoporphyrin  (cytosol)
   Genes: WP_025439878.1

121. Oxygen Independent coproporphyrinogen-III oxidase, EC 1.3.99.22
   2 S-Adenosyl-L-methionine + Coproporphyrinogen III → 2 CO2 + 2 5'-Deoxyadenosine + 2 L-Methionine + Protoporphyrinogen IX  (cytosol)
   Genes: WP_025437387.1 or WP_025439869.1

122. Glutamate-1-semialdehyde aminotransferase, EC 5.4.3.8
   L-Glutamate 1-semialdehyde ⇌ 5-Amino-4-oxopentanoate  (cytosol)

123. Porphobilinogen synthase, EC 4.2.1.24
   2 5-Amino-4-oxopentanoate → H+ + 2 H2O + Porphobilinogen  (cytosol)
   Genes: WP_025438630.1

124. Hydroxymethylbilane synthase, EC 4.3.1.8
   H2O + 4 Porphobilinogen → Hydroxymethylbilane + 4 Ammonium  (cytosol)

125. Uroporphyrinogen-III synthase, EC 4.2.1.75
   Hydroxymethylbilane → H2O + Uroporphyrinogen III  (cytosol)

126. Uroporphyrinogen methyltransferase, EC 2.1.1.107
   2 S-Adenosyl-L-methionine + Uroporphyrinogen III → 2 S-Adenosyl-L-homocysteine + Dihydrosirohydrochlorin + H+  (cytosol)
   Genes: WP_025437367.1

127. Sirohydrochlorin dehydrogenase (NAD), EC 1.3.1.76
   Dihydrosirohydrochlorin + NAD+ → H+ + NADH + Sirohydrochlorin  (cytosol)
   Genes: WP_025437367.1

128. Uroporphyrinogen decarboxylase (uroporphyrinogen III), EC 4.1.1.37
   4 H+ + Uroporphyrinogen III → 4 CO2 + Coproporphyrinogen III  (cytosol)
   Genes: WP_025439876.1

129. Glutamyl-tRNA reductase, EC 1.2.1.70
   L-Glutamyl-tRNA(Glu) + H+ + NADPH → L-Glutamate 1-semialdehyde + NADP+ + TRNA (Glu)  (cytosol)

130. Glutamyl-tRNA synthetase, EC 6.1.1.24
   ATP + L-Glutamate + TRNA (Glu) → AMP + L-Glutamyl-tRNA(Glu) + Diphosphate  (cytosol)
   Genes: WP_025437530.1 or WP_025438978.1 or WP_025439292.1

Genes: WP_025439195.1, WP_025437615.1, WP_025437563.1, WP_025437919.1, WP_038508102.1, WP_025437609.1, WP_025437876.1, WP_025439710.1, WP_025439915.1, WP_025438577.1, WP_025438172.1, WP_025438611.1, WP_081749404.1, WP_081749403.1, WP_025437908.1, WP_025439447.1, WP_025437634.1, WP_025437387.1, WP_025439869.1, WP_025439913.1, WP_025439842.1, WP_038508258.1, WP_025439405.1, WP_025439107.1, WP_025437971.1, WP_025438709.1, WP_081749413.1, WP_025438964.1, WP_025439103.1, WP_025437713.1, WP_025439033.1, WP_025437549.1, WP_025439034.1, WP_025437897.1, WP_007400729.1, WP_025437571.1, WP_025437819.1, WP_025437459.1, WP_025438110.1, WP_025440090.1, WP_025438690.1, WP_025440047.1, WP_025439795.1, WP_025439311.1, WP_025438047.1, WP_025439977.1, WP_025437562.1, WP_025437530.1, WP_025438978.1, WP_025439292.1, WP_025439930.1, WP_025437525.1, WP_025439111.1, WP_025437608.1, WP_025439424.1, WP_025439470.1, WP_025438656.1, WP_038507900.1, WP_025437723.1, WP_025439393.1, WP_025437397.1, WP_025437398.1, WP_038508090.1, WP_025438791.1, WP_025438599.1, WP_025439356.1, WP_038508521.1, WP_025438714.1, WP_025437273.1, WP_025439426.1, WP_025438713.1, WP_025438870.1, WP_025437136.1, WP_038507974.1, WP_038508111.1, CXP35_RS16195, WP_025438173.1, WP_025437159.1, WP_025437160.1, WP_025437368.1, WP_025439104.1, WP_025438638.1, WP_025439804.1, WP_025439805.1, WP_081749465.1, WP_081749361.1, WP_025438630.1, WP_025437875.1, WP_025439878.1, WP_025437438.1, WP_025438171.1, WP_025439877.1, WP_025439912.1, WP_025439914.1, WP_025438851.1, WP_025438924.1, WP_025438925.1, WP_025438926.1, WP_025438927.1, WP_038508179.1, WP_025440048.1, WP_025437367.1, WP_025437888.1, WP_041250524.1, WP_081749375.1, WP_025437889.1, WP_025437569.1, WP_025439876.1